A KEGG organism pathway
Organism: Fructilactobacillus sanfranciscensis (Prokaryotes > Bacteria > Bacilli > Fructilactobacillus)
Derived from the reference map by orthology, which does not show that the pathway is active here.

Reactions
  NADPH + Glutathione disulfide => NADP+ + Glutathione. 2 Glutathione + NADP+ <=> Glutathione disulfide + NADPH + H+ (R00115, EC 1.8.1.7). Catalysed by glutathione reductase (NADPH): LSA_2p00270.
  Glutathione => Glutathione disulfide. Hydrogen peroxide + 2 Glutathione <=> Glutathione disulfide + 2 H2O (R00274, EC 1.11.1.9). Catalysed by glutathione peroxidase: gpo (LSA_09790).
  Cys-Gly => Glycine + L-Cysteine. Cys-Gly + H2O <=> L-Cysteine + Glycine (R00899, EC 3.4.11.2). Catalysed by aminopeptidase N: pepN (LSA_00330).
  R-S-Cysteinylglycine => S-Substituted L-cysteine + Glycine. R-S-Cysteinylglycine + H2O <=> S-Substituted L-cysteine + Glycine (R04951, EC 3.4.11.2). Catalysed by aminopeptidase N: pepN.
  NADP+ => NADPH. 6-Phospho-D-gluconate + NADP+ <=> D-Ribulose 5-phosphate + CO2 + NADPH + H+ (R01528, EC 1.1.1.44). Catalysed by 6-phosphogluconate dehydrogenase: gnd (LSA_00660).
  NADP+ => NADPH. beta-D-Glucose 6-phosphate + NADP+ <=> D-Glucono-1,5-lactone 6-phosphate + NADPH + H+ (R02736, EC 1.1.1.363, 1.1.1.49). Catalysed by glucose-6-phosphate 1-dehydrogenase: zwf (LSA_00670).

Compounds on the reference map, across all species
NADPH; NADP+; Acetyl-CoA; L-Glutamate; Glycine; Glutathione; Ascorbate; L-Ornithine; L-Cysteine; Glutathione disulfide; Putrescine; L-Amino acid; Spermidine; gamma-L-Glutamyl-L-cysteine; Spermine; RX; Cys-Gly; Cadaverine; 5-Oxoproline; Trypanothione; R-S-Glutathione; Trypanothione disulfide; Bis-gamma-glutamylcystine; (5-L-Glutamyl)-L-amino acid; Dehydroascorbate; S-Substituted L-cysteine; S-Substituted N-acetyl-L-cysteine; R-S-Cysteinylglycine; Glutathionylspermidine; Glutathionylspermine; Bis(glutathionyl)spermine; Bis(glutathionyl)spermine disulfide; Aminopropylcadaverine; Glutathionylaminopropylcadaverine; Homotrypanothione; Homotrypanothione disulfide; Tryparedoxin; Tryparedoxin disulfide

The pathway described above: Glutathione metabolism - Fructilactobacillus sanfranciscensis
KEGG pathway lsn00480
Class: Metabolism > Metabolism of other amino acids

Related pathways
  Arginine biosynthesis; Alanine, aspartate and glutamate metabolism; Cysteine and methionine metabolism; Taurine and hypotaurine metabolism; Cyanoamino acid metabolism
